L-arginine biosynthesis I (via L-ornithine) in Desmarestia herbacea
Subsystem of 16bestgem Desmarestia herbacea MALE, a genome-scale metabolic model of Desmarestia herbacea. It holds 4 reactions and 15 genes.

reaction | equation | compartment | EC | gene rule | PMID
CARBPSYN-RXN: Carbon-dioxide:L-glutamine amido-ligase (ADP-forming, | 2 ATP + L-glutamine + hydrogencarbonate + H2O -> L-glutamate + carbamoyl phosphate + 2 ADP + phosphate + 2 H+ | cytosol | - | (D_herbacea_M_contig126_1770_1) or (D_herbacea_M_contig51_12080_1) or (D_herbacea_M_contig38_9734_1) or (D_herbacea_M_contig125_1744_1) or (D_herbacea_M_contig16_3308_1) or (D_herbacea_M_contig1_50_1) | -
ORNCARBAMTRANSFER-RXN: Carbamoyl-phosphate:L-ornithine carbamoyltransferase | L-ornithine + carbamoyl phosphate <-> H+ + L-citrulline + phosphate | cytosol | - | (D_herbacea_M_contig323_8685_1) or (D_herbacea_M_contig1_239_1) | -
ARGSUCCINSYN-RXN: L-Citrulline:L-aspartate ligase (AMP-forming) | L-aspartate + L-citrulline + ATP -> H+ + L-arginino-succinate + diphosphate + AMP | cytosol | - | D_herbacea_M_contig22_5906_1 | -
ARGSUCCINLYA-RXN: N-(L-Argininosuccinate) arginie-lyase | L-arginino-succinate <-> L-arginine + fumarate | cytosol | - | (D_herbacea_M_contig23_6219_1) or (D_herbacea_M_contig105_653_1 and D_herbacea_M_contig618_13478_1 and D_herbacea_M_contig105_654_1 and D_herbacea_M_contig1026_492_1 and D_herbacea_M_contig105_655_1) | -

Genes: D_herbacea_M_contig23_6219_1, D_herbacea_M_contig105_653_1, D_herbacea_M_contig618_13478_1, D_herbacea_M_contig105_654_1, D_herbacea_M_contig1026_492_1, D_herbacea_M_contig105_655_1, D_herbacea_M_contig22_5906_1, D_herbacea_M_contig126_1770_1, D_herbacea_M_contig51_12080_1, D_herbacea_M_contig38_9734_1, D_herbacea_M_contig125_1744_1, D_herbacea_M_contig16_3308_1, D_herbacea_M_contig1_50_1, D_herbacea_M_contig323_8685_1, D_herbacea_M_contig1_239_1